# Plxnd1
Organism: Mus musculus (translated from human by orthology)
Evidence: text mining, prediction, high-throughput screens or automatic expansion of pathway diagrams; not curated as such by hand
Identifier: Q3UH93
Protein name: Plexin-D1

Text-mined or predicted regulation:
Runx1 regulates transcription of Plxnd1 [PAZAR, DoRothEA confidence D; PMID 20019798]
Transcription factors without a cited paper, each regulates transcription of Plxnd1: Adnp, Bcl6, Bhlhe22, Etv4, Foxp2, Hsf1, Klf1, Klf9, Maz, Mbd3, Mycn, Rara, Srebf2, Zbtb7a, Zfp273, Zfp457, Zfp58, Zfp595, Zfp708, Zfp738, Zfp85, Znf728 [ReMap, DoRothEA confidence D]; Bach2 [HOCOMOCO, JASPAR, ReMap, DoRothEA confidence C]; Cebpa, Ctcf, E2f4, Egr1, Esr1, Fos, Foxa1, Hnf4a, Mitf, Tfap2c [PAZAR, DoRothEA confidence D]; Cebpb, Ep300, Tal1 [ENCODE-distal]; Ets1, Znf263 [PAZAR, ReMap, DoRothEA confidence B]; Fli1, Nr2f1 [ARACNe-GTEx, ReMap, DoRothEA confidence C]; Gata2 [ARACNe-GTEx, ENCODE-distal, PAZAR, DoRothEA confidence D]; Spi1 [ARACNe-GTEx, PAZAR, DoRothEA confidence D]; Twist1 [JASPAR, ReMap, DoRothEA confidence C]